Lipoprotein biosynthesis (signal peptide cleavage) in Microbacterium rhizomatis

Class: Protein modification. Proteins placed by automatic annotation (unreviewed entries).

Other members. Genes: lspA (F6B43_04600, A0A5J5J3U8)
